Coenzyme F420 biosynthesis in Mycolicibacterium iranicum

Class: Cofactor biosynthesis. Proteins placed by automatic annotation (unreviewed entries).

Member: phosphoenolpyruvate guanylyltransferase (EC 2.7.7.105). Genes: fbiD (FHR72_002963, A0A839Q5F4)
  phosphoenolpyruvate + GTP + H(+) = enolpyruvoyl-2-diphospho-5'-guanosine + diphosphate [RHEA:30519]
